Enterobacter bugandensis 220

Carbohydrate-active enzymes of this genome, by CAZy family (locus or protein name [GenBank protein]).
Taxonomy ID: 881260
Lineage: cellular organisms; Bacteria; Pseudomonadati; Pseudomonadota; Gammaproteobacteria; Enterobacterales; Enterobacteriaceae; Enterobacter
Glycoside Hydrolases (GH) in 76 proteins; GlycosylTransferases (GT) in 44 proteins; Carbohydrate Esterases (CE) in 6 proteins; Auxiliary Activitys (AA) in 2 proteins; Carbohydrate-Binding Modules (CBM) in 17 proteins

GH1 (7): FAI36_17800 [QCE24592.1]; FAI36_07030 [QCE22618.1]; FAI36_23455 [QCE25811.1]; FAI36_23430 [QCE25914.1]; FAI36_08330 [QCE22859.1]; FAI36_01490 [QCE21602.1]; FAI36_06320 [QCE22486.1]
GH2 (2): FAI36_19555 [QCE24908.1]; FAI36_13485 [QCE23784.1]
GH3 (3): FAI36_09655 (BglX) [QCE23100.1]; FAI36_16160 (NagZ) [QCE25711.1]; FAI36_15515 [QCE24164.1]
GH4 (3): FAI36_15740 [QCE24207.1]; FAI36_08090 [QCE22811.1]; FAI36_01670 [QCE21638.1]
GH5 (1): FAI36_22195 [QCE25398.1]
GH8 (1): FAI36_03055 (BcsZ) [QCE25593.1]
GH13 (6): FAI36_12345 [QCE23570.1]; FAI36_13580 (TreY) [QCE23803.1]; FAI36_14035 [QCE23885.1]; FAI36_10560 (AmyA) [QCE23264.1]; FAI36_22385 (TreC) [QCE25433.1]; FAI36_00910 [QCE21495.1]
GH18 (2): FAI36_20470 [QCE25740.1]; FAI36_15900 [QCE24237.1]
GH18+CBM12 (1): FAI36_20340 [QCE25053.1]
GH18+CBM5+CBM5 (1): FAI36_17430 [QCE24519.1]
GH19 (1): FAI36_08765 [QCE25642.1]
GH19+CBM73 (1): FAI36_17420 [QCE24517.1]
GH20 (1): FAI36_22365 [QCE25429.1]
GH23 (6): FAI36_11310 (EmtA) [QCE23401.1]; FAI36_07955 (MltF) [QCE22784.1]; FAI36_17425 (IagB) [QCE24518.1]; FAI36_05990 (MltC) [QCE25621.1]; FAI36_21615 (SltY) [QCE25289.1]; FAI36_20350 [QCE25055.1]
GH23+CBM50+CBM50 (1): FAI36_20540 (MltD) [QCE25090.1]
GH24 (4): FAI36_07635 [QCE22730.1]; FAI36_12620 [QCE23620.1]; FAI36_05240 [QCE22288.1]; FAI36_03120 (fragment) [QCE21896.1]
GH31 (3): FAI36_17775 [QCE24587.1]; FAI36_01315 (YicI) [QCE21571.1]; FAI36_02125 [QCE21723.1]
GH32 (2): FAI36_13410 [QCE23771.1]; FAI36_09765 [QCE23121.1]
GH36 (2): FAI36_02255 [QCE21749.1]; FAI36_04860 [QCE22217.1]
GH37 (2): FAI36_11330 [QCE23405.1]; FAI36_03135 (TreF) [QCE21899.1]
GH38 (2): FAI36_18285 (MngB) [QCE24678.1]; FAI36_22405 [QCE25437.1]
GH43 (1): FAI36_21085 [QCE25189.1]
GH43+CBM91 (1): FAI36_22285 [QCE25415.1]
GH65 (1): FAI36_12380 [QCE23577.1]
GH73 (3): FAI36_16300 (FlgJ) [QCE24309.1]; FAI36_21490 [QCE25265.1]; FAI36_00905 [QCE21494.1]
GH77 (1): FAI36_03470 (MalQ) [QCE21960.1]
GH88 (1): FAI36_05700 [QCE22370.1]
GH102 (1): FAI36_06625 (MltA) [QCE22541.1]
GH103 (1): FAI36_07110 (MltB) [QCE22634.1]
GH105 (1): FAI36_10885 [QCE25661.1]
GH127 (1): FAI36_00980 [QCE21508.1]
GH154 (1): FAI36_05690 [QCE22368.1]
GH186 (2): FAI36_16465 (MdoG) [QCE24342.1]; FAI36_13970 [QCE23873.1]
GHnc (3): FAI36_23715 [QCE25853.1]; FAI36_01640 [QCE21632.1]; FAI36_16210 (YceG) [QCE24292.1]
GT2 (12): FAI36_10585 [QCE23269.1]; FAI36_03250 (ArnC) [QCE25595.1]; FAI36_13515 [QCE23790.1]; FAI36_09940 (WcaE) [QCE23151.1]; FAI36_16460 (MdoH) [QCE24341.1]; FAI36_09920 (WcaA) [QCE23148.1]; FAI36_01190 [QCE21548.1]; FAI36_01200 [QCE21550.1]; FAI36_05865 (PgaC) [QCE22403.1]; FAI36_03325 [QCE21933.1]; FAI36_03045 (BcsA) [QCE21884.1]; FAI36_01115 [QCE21533.1]
GT4 (6): FAI36_09995 (WcaL) [QCE23161.1]; FAI36_10050 [QCE23171.1]; FAI36_09965 (WcaI) [QCE23155.1]; FAI36_01120 [QCE21534.1]; FAI36_01180 [QCE21546.1]; FAI36_01185 [QCE21547.1]
GT5 (1): FAI36_03430 (GlgA) [QCE25599.1]
GT9 (3): FAI36_01150 (RfaC) [QCE21540.1]; FAI36_01175 (RfaQ) [QCE21545.1]; FAI36_01145 (RfaF) [QCE21539.1]
GT17 (1): FAI36_11055 [QCE25663.1]
GT19 (1): FAI36_20690 (LpxB) [QCE25114.1]
GT20 (1): FAI36_10765 (OtsA) [QCE23299.1]
GT26 (1): FAI36_02720 (RffM) [QCE21833.1]
GT28 (1): FAI36_21185 (MurG) [QCE25208.1]
GT30 (1): FAI36_01195 [QCE21549.1]
GT35 (2): FAI36_03435 [QCE21953.1]; FAI36_03465 (MalP) [QCE21959.1]
GT51 (4): FAI36_08105 (PbpC) [QCE22814.1]; FAI36_20880 (MrcB) [QCE25152.1]; FAI36_03565 (MrcA) [QCE21979.1]; FAI36_04530 (MtgA) [QCE22155.1]
GT56 (1): FAI36_02710 [QCE21831.1]
GT73 (1): FAI36_01160 [QCE21542.1]
GT83 (1): FAI36_03265 (ArnT) [QCE21922.1]
GT119 (2): FAI36_21190 (FtsW) [QCE25209.1]; FAI36_18650 (MrdB) [QCE24738.1]
GT120 (1): FAI36_02715 (WzyE) [QCE21832.1]
GT121 (1): FAI36_01165 [QCE21543.1]
GTnc (3): FAI36_10045 [QCE23170.1]; FAI36_09930 (WcaC) [QCE23150.1]; FAI36_10590 [QCE23270.1]
CE4 (1): FAI36_16795 (PuuE) [QCE24402.1]
CE4+GH153 (1): FAI36_05870 (PgaB) [QCE22404.1]
CE8 (1): FAI36_18100 [QCE24648.1]
CE9 (1): FAI36_18495 (NagA) [QCE24717.1]
CE11 (1): FAI36_21155 (LpxC) [QCE25202.1]
CEnc (1): FAI36_15735 (ChbG) [QCE24206.1]
AA10+CBM5 (1): FAI36_20445 [QCE25074.1]
AA10+CBM73 (1): FAI36_22360 (GbpA) [QCE25428.1]
CBM5 (1): FAI36_20435 [QCE25072.1]
CBM34+GH13 (1): FAI36_19870 (MalZ) [QCE24970.1]
CBM48+GH13 (4): FAI36_13585 (GlgX) [QCE23804.1]; FAI36_13575 (TreZ) [QCE23802.1]; FAI36_03415 (GlgB) [QCE21950.1]; FAI36_03420 (GlgX) [QCE21951.1]
CBM50 (4): FAI36_10975 (MepM) [QCE23340.1]; FAI36_06870 (NlpD) [QCE22588.1]; FAI36_05705 (LysM) [QCE22371.1]; FAI36_06385 [QCE22498.1]